A KEGG organism pathway
Organism: Candidatus Haliotispira prima (Prokaryotes > Bacteria > Spirochaetota > Haliotispira)
Projected from a reference pathway through KEGG orthologs, so not all of it need apply to this organism.
Only part of this genome's gene assignments is listed here.

Genes:
mnmA (P0082_01915): tRNA-uridine 2-sulfurtransferase [K00566; EC 2.8.1.13]
thiI (P0082_04865): tRNA uracil 4-sulfurtransferase [K03151; EC 2.8.1.4]

The pathway described above: Sulfur relay system - Candidatus Haliotispira prima
KEGG pathway hpri04122
Class: Genetic Information Processing > Folding, sorting and degradation
